One subsystem of Pantoea.stewartii_5_model (LanCong07/maize), a genome-scale metabolic model of Pantoea stewartii: 7 reactions and 1 gene.
The model file names no subsystems; reactions are grouped by the subsystem or pathway that their identifiers have in BiGG, VMH, KEGG or MetaCyc, so a group may be only a fragment of its pathway.

1. ATP synthase (four protons for one ATP) (periplasm), EC 3.6.3.14
   ADP [cytosol] + 4 H+ [periplasm] + Phosphate [cytosol] ⇌ ATP [cytosol] + H2O [cytosol] + 3 H+ [cytosol]

2. Calcium transport via ABC system, EC 3.6.3.8
   ATP [cytosol] + Calcium [extracellular space] + H2O [cytosol] → ADP [cytosol] + Calcium [cytosol] + H+ [cytosol] + Phosphate [cytosol]

3. Cytochrome oxidase bo3 (ubiquinol-8: 4 protons) (periplasm)
   4 H+ [cytosol] + 0.5 O2 [cytosol] + Ubiquinol-8 [cytosol] → H2O [cytosol] + 4 H+ [periplasm] + Ubiquinone-8 [cytosol]

4. NADH dehydrogenase (ubiquinone-8 & 3 protons) (periplasm), EC 1.6.5.3
   4 H+ [cytosol] + NADH [cytosol] + Ubiquinone-8 [cytosol] → 3 H+ [periplasm] + NAD+ [cytosol] + Ubiquinol-8 [cytosol]
   Genes: bin1_fa_29

5. NADH dehydrogenase (menaquinone-8 & 3 protons) (periplasm), EC 1.6.5.3
   4 H+ [cytosol] + Menaquinone 8 [cytosol] + NADH [cytosol] → 3 H+ [periplasm] + Menaquinol 8 [cytosol] + NAD+ [cytosol]
   Genes: bin1_fa_29

6. NADH dehydrogenase (demethylmenaquinone-8 & 3 protons) (periplasm), EC 1.6.5.3
   2-Demethylmenaquinone 8 [cytosol] + 4 H+ [cytosol] + NADH [cytosol] → 2-Demethylmenaquinol 8 [cytosol] + 3 H+ [periplasm] + NAD+ [cytosol]
   Genes: bin1_fa_29

7. Thioredoxin reductase (NADPH), EC 1.6.4.5, 1.8.1.9
   H+ + NADPH + Oxidized thioredoxin → NADP+ + Reduced thioredoxin  (cytosol)

Subsystem: Oxidative Phosphorylation